Organism: Trochodendron aralioides
Source: MapMan bin assignment (PLAZA 5.0)

Genes assigned to this bin (1):
- TAR381G0890

MapMan bin: Protein biosynthesis > ribosome biogenesis > large ribosomal subunit (LSU) > LSU processome > 60S ribosomal subunit cytoplasmic maturation > maturation factor (Sdo1)
Identifier: 17.1.2.2.3.5
Parent bin: Protein biosynthesis > ribosome biogenesis > large ribosomal subunit (LSU) > LSU processome > 60S ribosomal subunit cytoplasmic maturation
